One subsystem of EMBL GEMs Grimontia indica AK16, a genome-scale metabolic model of Grimontia indica AK16: 211 reactions and 28 genes (part 1 of 2).
The model file names no subsystems; reactions are grouped by the subsystem or pathway that their identifiers have in BiGG, VMH, KEGG or MetaCyc, so a group may be only a fragment of its pathway.

- Dodecanoyl-ACP (n-C12:0ACP) + H+ + Phosphate → Acyl carrier protein + Dodecanoly-phosphate (n-C12:0) in the cytosol. Acyl-(acyl carrier protein):phosphate acyltransferase (C12:0), encoded by WP_002541722.1 and WP_002541727.1.
- Dodecanoly-phosphate (n-C12:0) + Glycerol 3-phosphate → 1-dodecanoyl-sn-glycerol 3-phosphate + H+ + Phosphate in the cytosol. Acyl-phosphate:glycerol-3-phosphate acyltransferase (C12:0), encoded by WP_002537653.1.
- 1-dodecanoyl-sn-glycerol 3-phosphate + Dodecanoyl-ACP (n-C12:0ACP) → Acyl carrier protein + 1,2-didodecanoyl-sn-glycerol 3-phosphate in the cytosol. 1-tetradecanoyl-sn-glycerol 3-phosphate O-acyltransferase (n-C12:0) (EC 2.3.1.51), encoded by WP_002537547.1 or WP_002537628.1.
- CTP + H+ + 1,2-didodecanoyl-sn-glycerol 3-phosphate → CDP-1,2-didodecanoylglycerol + Diphosphate in the cytosol. CDP-diacylglycerol synthetase (n-C12:0) (EC 2.7.7.41), encoded by WP_002536383.1.
- CDP-1,2-didodecanoylglycerol + Glycerol 3-phosphate → CMP + H+ + Phosphatidylglycerophosphate (didodecanoyl, n-C12:0) in the cytosol. Phosphatidylglycerol synthase (n-C12:0) (EC 2.7.8.5), encoded by WP_002541349.1.
- H2O + Phosphatidylglycerophosphate (didodecanoyl, n-C12:0) → Phosphatidylglycerol (didodecanoyl, n-C12:0) + Phosphate in the cytosol. Phosphatidylglycerol phosphate phosphatase (n-C14:0) (EC 3.1.3.27), encoded by WP_002537003.1 or WP_002541691.1.
- CDP-1,2-didodecanoylglycerol + L-Serine → CMP + H+ + Phosphatidylserine (didodecanoyl, n-C12:0) in the cytosol. Phosphatidylserine syntase (n-C12:0) (EC 2.7.8.8), encoded by WP_002542701.1.
- H+ + Phosphatidylserine (didodecanoyl, n-C12:0) → CO2 + Phosphatidylethanolamine (didodecanoyl, n-C12:0) in the cytosol. Phosphatidylserine decarboxylase (n-C12:0) (EC 4.1.1.65), encoded by WP_002535606.1.
- H2O + 1,2-didodecanoyl-sn-glycerol 3-phosphate → 1,2-Diacyl-sn-glycerol (didodecanoyl, n-C12:0) + Phosphate in the cytosol. Phosphatidate phosphatase (n-C12:0), encoded by WP_002541691.1.
- 1,2-Diacyl-sn-glycerol (didodecanoyl, n-C12:0) + ATP → ADP + H+ + 1,2-didodecanoyl-sn-glycerol 3-phosphate in the cytosol. Diacylglycerol kinase (n-C12:0), encoded by WP_002536704.1.
- Dodecanoly-phosphate (n-C12:0) + H2O → Dodecanoate (n-C12:0) + 2 H+ + Phosphate in the cytosol. Acylphosphatase (C12:0), encoded by WP_039850065.1.
- 2-Acyl-sn-glycero-3-phosphoethanolamine (n-C12:0) + ATP + Dodecanoate (n-C12:0) → AMP + Phosphatidylethanolamine (didodecanoyl, n-C12:0) + Diphosphate in the cytosol. 2-acyl-glycerophospho-ethanolamine acyltransferase (n-C12:0), encoded by WP_002535535.1 or WP_002537542.1.
- 2-Acyl-sn-glycero-3-phosphoglycerol (n-C12:0) + ATP + Dodecanoate (n-C12:0) → AMP + Phosphatidylglycerol (didodecanoyl, n-C12:0) + Diphosphate in the cytosol. 2-acyl-glycerophospho-glycerol acyltransferase (n-C12:0), encoded by WP_002535535.1 or WP_002537542.1.
- H+ + Myristoyl-ACP (n-C14:0ACP) + Phosphate → Acyl carrier protein + Tetradecanoyl-phosphate (n-C14:0) in the cytosol. Acyl-(acyl carrier protein):phosphate acyltransferase (C14:0), encoded by WP_002541722.1 and WP_002541727.1.
- Glycerol 3-phosphate + Tetradecanoyl-phosphate (n-C14:0) → 1-tetradecanoyl-sn-glycerol 3-phosphate + H+ + Phosphate in the cytosol. Acyl-phosphate:glycerol-3-phosphate acyltransferase (C14:0), encoded by WP_002537653.1.
- 1-tetradecanoyl-sn-glycerol 3-phosphate + Myristoyl-ACP (n-C14:0ACP) → Acyl carrier protein + 1,2-ditetradecanoyl-sn-glycerol 3-phosphate in the cytosol. 1-tetradecanoyl-sn-glycerol 3-phosphate O-acyltransferase (n-C14:0) (EC 2.3.1.51), encoded by WP_002537547.1 or WP_002537628.1.
- CTP + H+ + 1,2-ditetradecanoyl-sn-glycerol 3-phosphate → CDP-1,2-ditetradecanoylglycerol + Diphosphate in the cytosol. CDP-diacylglycerol synthetase (n-C14:0) (EC 2.7.7.41), encoded by WP_002536383.1.
- CDP-1,2-ditetradecanoylglycerol + Glycerol 3-phosphate → CMP + H+ + Phosphatidylglycerophosphate (ditetradecanoyl, n-C14:0) in the cytosol. Phosphatidylglycerol synthase (n-C14:0), encoded by WP_002541349.1.
- H2O + Phosphatidylglycerophosphate (ditetradecanoyl, n-C14:0) → Phosphatidylglycerol (ditetradecanoyl, n-C14:0) + Phosphate in the cytosol. Phosphatidylglycerol phosphate phosphatase (n-C14:0), encoded by WP_002537003.1 or WP_002541691.1.
- CDP-1,2-ditetradecanoylglycerol + L-Serine → CMP + H+ + Phosphatidylserine (ditetradecanoyl, n-C14:0) in the cytosol. Phosphatidylserine syntase (n-C14:0), encoded by WP_002542701.1.
- H+ + Phosphatidylserine (ditetradecanoyl, n-C14:0) → CO2 + Phosphatidylethanolamine (ditetradecanoyl, n-C14:0) in the cytosol. Phosphatidylserine decarboxylase (n-C14:0), encoded by WP_002535606.1.
- H2O + 1,2-ditetradecanoyl-sn-glycerol 3-phosphate → 1,2-Diacyl-sn-glycerol (ditetradecanoyl, n-C14:0) + Phosphate in the cytosol. Phosphatidate phosphatase (n-C14:0), encoded by WP_002541691.1.
- 1,2-Diacyl-sn-glycerol (ditetradecanoyl, n-C14:0) + ATP → ADP + H+ + 1,2-ditetradecanoyl-sn-glycerol 3-phosphate in the cytosol. Diacylglycerol kinase (n-C14:0), encoded by WP_002536704.1.
- H2O + Tetradecanoyl-phosphate (n-C14:0) → 2 H+ + Phosphate + Tetradecanoate (n-C14:0) in the cytosol. Acylphosphatase (C14:0), encoded by WP_039850065.1.
- 2-Acyl-sn-glycero-3-phosphoethanolamine (n-C14:0) + ATP + Tetradecanoate (n-C14:0) → AMP + Phosphatidylethanolamine (ditetradecanoyl, n-C14:0) + Diphosphate in the cytosol. 2-acyl-glycerophospho-ethanolamine acyltransferase (n-C14:0), encoded by WP_002535535.1 or WP_002537542.1.
- 2-Acyl-sn-glycero-3-phosphoglycerol (n-C14:0) + ATP + Tetradecanoate (n-C14:0) → AMP + Phosphatidylglycerol (ditetradecanoyl, n-C14:0) + Diphosphate in the cytosol. 2-acyl-glycerophospho-glycerol acyltransferase (n-C14:0), encoded by WP_002535535.1 or WP_002537542.1.
- H+ + Phosphate + Cis-tetradec-7-enoyl-[acyl-carrier protein] (n-C14:1) → Acyl carrier protein + Tetradecanoyl-phosphate (n-C14:1) in the cytosol. Acyl-(acyl carrier protein):phosphate acyltransferase (C14:1), encoded by WP_002541722.1 and WP_002541727.1.
- Glycerol 3-phosphate + Tetradecanoyl-phosphate (n-C14:1) → 1-tetradec-7-enoyl-sn-glycerol 3-phosphate + H+ + Phosphate in the cytosol. Acyl-phosphate:glycerol-3-phosphate acyltransferase (C14:1), encoded by WP_002537653.1.
- 1-tetradec-7-enoyl-sn-glycerol 3-phosphate + Cis-tetradec-7-enoyl-[acyl-carrier protein] (n-C14:1) → Acyl carrier protein + 1,2-ditetradec-7-enoyl-sn-glycerol 3-phosphate in the cytosol. 1-tetradec-7-enoyl-sn-glycerol 3-phosphate O-acyltransferase (n-C14:1) (EC 2.3.1.51), encoded by WP_002537547.1 or WP_002537628.1.
- CTP + H+ + 1,2-ditetradec-7-enoyl-sn-glycerol 3-phosphate → CDP-1,2-ditetradec-7-enoylglycerol + Diphosphate in the cytosol. CDP-diacylglycerol synthetase (n-C14:1) (EC 2.7.7.41), encoded by WP_002536383.1.
- CDP-1,2-ditetradec-7-enoylglycerol + Glycerol 3-phosphate → CMP + H+ + Phosphatidylglycerophosphate (ditetradec-7-enoyl, n-C14:1) in the cytosol. Phosphatidylglycerol synthase (n-C14:1), encoded by WP_002541349.1.
- H2O + Phosphatidylglycerophosphate (ditetradec-7-enoyl, n-C14:1) → Phosphatidylglycerol (ditetradec-7-enoyl, n-C14:1) + Phosphate in the cytosol. Phosphatidylglycerol phosphate phosphatase (n-C14:1), encoded by WP_002537003.1 or WP_002541691.1.
- CDP-1,2-ditetradec-7-enoylglycerol + L-Serine → CMP + H+ + Phosphatidylserine (ditetradec-7-enoyl, n-C14:1) in the cytosol. Phosphatidylserine syntase (n-C14:1), encoded by WP_002542701.1.
- H+ + Phosphatidylserine (ditetradec-7-enoyl, n-C14:1) → CO2 + Phosphatidylethanolamine (ditetradec-7-enoyl, n-C14:1) in the cytosol. Phosphatidylserine decarboxylase (n-C14:1), encoded by WP_002535606.1.
- H2O + 1,2-ditetradec-7-enoyl-sn-glycerol 3-phosphate → 1,2-Diacyl-sn-glycerol (ditetradec-7-enoyl, n-C14:1) + Phosphate in the cytosol. Phosphatidate phosphatase (n-C14:1), encoded by WP_002541691.1.
- 1,2-Diacyl-sn-glycerol (ditetradec-7-enoyl, n-C14:1) + ATP → ADP + H+ + 1,2-ditetradec-7-enoyl-sn-glycerol 3-phosphate in the cytosol. Diacylglycerol kinase (n-C14:1), encoded by WP_002536704.1.
- H2O + Tetradecanoyl-phosphate (n-C14:1) → 2 H+ + Phosphate + Tetradecenoate (n-C14:1) in the cytosol. Acylphosphatase (C14:1), encoded by WP_039850065.1.
- 2-Acyl-sn-glycero-3-phosphoethanolamine (n-C14:1) + ATP + Tetradecenoate (n-C14:1) → AMP + Phosphatidylethanolamine (ditetradec-7-enoyl, n-C14:1) + Diphosphate in the cytosol. 2-acyl-glycerophospho-ethanolamine acyltransferase (n-C14:1), encoded by WP_002535535.1 or WP_002537542.1.
- 2-Acyl-sn-glycero-3-phosphoglycerol (n-C14:1) + ATP + Tetradecenoate (n-C14:1) → AMP + Phosphatidylglycerol (ditetradec-7-enoyl, n-C14:1) + Diphosphate in the cytosol. 2-acyl-glycerophospho-glycerol acyltransferase (n-C14:1), encoded by WP_002535535.1 or WP_002537542.1.
- H+ + Palmitoyl-ACP (n-C16:0ACP) + Phosphate → Acyl carrier protein + Hexadecanoyl-phosphate (n-C16:0) in the cytosol. Acyl-(acyl carrier protein):phosphate acyltransferase (C16:0), encoded by WP_002541722.1 and WP_002541727.1.
- Glycerol 3-phosphate + Hexadecanoyl-phosphate (n-C16:0) → 1-hexadecanoyl-sn-glycerol 3-phosphate + H+ + Phosphate in the cytosol. Acyl-phosphate:glycerol-3-phosphate acyltransferase (C16:0), encoded by WP_002537653.1.
- 1-hexadecanoyl-sn-glycerol 3-phosphate + Palmitoyl-ACP (n-C16:0ACP) → Acyl carrier protein + 1,2-dihexadecanoyl-sn-glycerol 3-phosphate in the cytosol. 1-hexadecanoyl-sn-glycerol 3-phosphate O-acyltransferase (n-C16:0) (EC 2.3.1.51), encoded by WP_002537547.1 or WP_002537628.1.
- CTP + H+ + 1,2-dihexadecanoyl-sn-glycerol 3-phosphate → CDP-1,2-dihexadecanoylglycerol + Diphosphate in the cytosol. CDP-diacylglycerol synthetase (n-C16:0) (EC 2.7.7.41), encoded by WP_002536383.1.
- CDP-1,2-dihexadecanoylglycerol + Myo-Inositol → CMP + H+ + Phosphatidyl 1D myo inositol in the cytosol. CDPPT160, no gene assigned.
- CDP-1,2-dihexadecanoylglycerol + Glycerol 3-phosphate → CMP + H+ + Phosphatidylglycerophosphate (dihexadecanoyl, n-C16:0) in the cytosol. Phosphatidylglycerol synthase (n-C16:0) (EC 2.7.8.5), encoded by WP_002541349.1.
- H2O + Phosphatidylglycerophosphate (dihexadecanoyl, n-C16:0) → Phosphatidylglycerol (dihexadecanoyl, n-C16:0) + Phosphate in the cytosol. Phosphatidylglycerol phosphate phosphatase (n-C16:0) (EC 3.1.3.27), encoded by WP_002537003.1 or WP_002541691.1.
- CDP-1,2-dihexadecanoylglycerol + L-Serine → CMP + H+ + Phosphatidylserine (dihexadecanoyl, n-C16:0) in the cytosol. Phosphatidylserine syntase (n-C16:0) (EC 2.7.8.8), encoded by WP_002542701.1.
- H+ + Phosphatidylserine (dihexadecanoyl, n-C16:0) → CO2 + Phosphatidylethanolamine (dihexadecanoyl, n-C16:0) in the cytosol. Phosphatidylserine decarboxylase (n-C16:0) (EC 4.1.1.65), encoded by WP_002535606.1.
- H2O + 1,2-dihexadecanoyl-sn-glycerol 3-phosphate → 1,2-Diacyl-sn-glycerol (dihexadecanoyl, n-C16:0) + Phosphate in the cytosol. Phosphatidate phosphatase (n-C16:0) (EC 3.1.3.4), encoded by WP_002541691.1.
- 1,2-Diacyl-sn-glycerol (dihexadecanoyl, n-C16:0) + ATP → ADP + H+ + 1,2-dihexadecanoyl-sn-glycerol 3-phosphate in the cytosol. Diacylglycerol kinase (n-C16:0) (EC 2.7.1.107), encoded by WP_002536704.1.
- H2O + Hexadecanoyl-phosphate (n-C16:0) → 2 H+ + Hexadecanoate (n-C16:0) + Phosphate in the cytosol. Acylphosphatase (C16:0), encoded by WP_039850065.1.
- 2-Acyl-sn-glycero-3-phosphoethanolamine (n-C16:0) + ATP + Hexadecanoate (n-C16:0) → AMP + Phosphatidylethanolamine (dihexadecanoyl, n-C16:0) + Diphosphate in the cytosol. 2-acyl-glycerophospho-ethanolamine acyltransferase (n-C16:0) (EC 2.3.1.40), encoded by WP_002535535.1 or WP_002537542.1.
- 2-Acyl-sn-glycero-3-phosphoglycerol (n-C16:0) + ATP + Hexadecanoate (n-C16:0) → AMP + Phosphatidylglycerol (dihexadecanoyl, n-C16:0) + Diphosphate in the cytosol. 2-acyl-glycerophospho-glycerol acyltransferase (n-C16:0), encoded by WP_002535535.1 or WP_002537542.1.
- H+ + Cis-hexadec-9-enoyl-[acyl-carrier protein] (n-C16:1) + Phosphate → Acyl carrier protein + Hexadecanoyl-phosphate (n-C16:1) in the cytosol. Acyl-(acyl carrier protein):phosphate acyltransferase (C16:1), encoded by WP_002541722.1 and WP_002541727.1.
- Glycerol 3-phosphate + Hexadecanoyl-phosphate (n-C16:1) → 1-hexadec-9-enoyl-sn-glycerol 3-phosphate + H+ + Phosphate in the cytosol. Acyl-phosphate:glycerol-3-phosphate acyltransferase (C16:1), encoded by WP_002537653.1.
- 1-hexadec-9-enoyl-sn-glycerol 3-phosphate + Cis-hexadec-9-enoyl-[acyl-carrier protein] (n-C16:1) → Acyl carrier protein + 1,2-dihexadec-9-enoyl-sn-glycerol 3-phosphate in the cytosol. 1-hexadec-7-enoyl-sn-glycerol 3-phosphate O-acyltransferase (n-C16:1) (EC 2.3.1.51), encoded by WP_002537547.1 or WP_002537628.1.
- CTP + H+ + 1,2-dihexadec-9-enoyl-sn-glycerol 3-phosphate → CDP-1,2-dihexadec-9-enoylglycerol + Diphosphate in the cytosol. CDP-diacylglycerol synthetase (n-C16:1) (EC 2.7.7.41), encoded by WP_002536383.1.
- CDP-1,2-dihexadec-9-enoylglycerol + Glycerol 3-phosphate → CMP + H+ + Phosphatidylglycerophosphate (dihexadec-9-enoyl, n-C16:1) in the cytosol. Phosphatidylglycerol synthase (n-C16:1) (EC 2.7.8.5), encoded by WP_002541349.1.
- H2O + Phosphatidylglycerophosphate (dihexadec-9-enoyl, n-C16:1) → Phosphatidylglycerol (dihexadec-9-enoyl, n-C16:1) + Phosphate in the cytosol. Phosphatidylglycerol phosphate phosphatase (n-C16:1) (EC 3.1.3.27), encoded by WP_002537003.1 or WP_002541691.1.
- CDP-1,2-dihexadec-9-enoylglycerol + L-Serine → CMP + H+ + Phosphatidylserine (dihexadec-9-enoyl, n-C16:1) in the cytosol. Phosphatidylserine syntase (n-C16:1) (EC 2.7.8.8), encoded by WP_002542701.1.
- H+ + Phosphatidylserine (dihexadec-9-enoyl, n-C16:1) → CO2 + Phosphatidylethanolamine (dihexadec-9enoyl, n-C16:1) in the cytosol. Phosphatidylserine decarboxylase (n-C16:1) (EC 4.1.1.65), encoded by WP_002535606.1.
- H2O + 1,2-dihexadec-9-enoyl-sn-glycerol 3-phosphate → 1,2-Diacyl-sn-glycerol (dihexadec-9-enoyl, n-C16:1) + Phosphate in the cytosol. Phosphatidate phosphatase (n-C16:1), encoded by WP_002541691.1.
- 1,2-Diacyl-sn-glycerol (dihexadec-9-enoyl, n-C16:1) + ATP → ADP + H+ + 1,2-dihexadec-9-enoyl-sn-glycerol 3-phosphate in the cytosol. Diacylglycerol kinase (n-C16:1), encoded by WP_002536704.1.
- H2O + Hexadecanoyl-phosphate (n-C16:1) → 2 H+ + Hexadecenoate (n-C16:1) + Phosphate in the cytosol. Acylphosphatase (C16:1), encoded by WP_039850065.1.
- 2-Acyl-sn-glycero-3-phosphoethanolamine (n-C16:1) + ATP + Hexadecenoate (n-C16:1) → AMP + Phosphatidylethanolamine (dihexadec-9enoyl, n-C16:1) + Diphosphate in the cytosol. 2-acyl-glycerophospho-ethanolamine acyltransferase (n-C16:1), encoded by WP_002535535.1 or WP_002537542.1.
- 2-Acyl-sn-glycero-3-phosphoglycerol (n-C16:1) + ATP + Hexadecenoate (n-C16:1) → AMP + Phosphatidylglycerol (dihexadec-9-enoyl, n-C16:1) + Diphosphate in the cytosol. 2-acyl-glycerophospho-glycerol acyltransferase (n-C16:1), encoded by WP_002535535.1 or WP_002537542.1.
- H+ + Octadecanoyl-ACP (n-C18:0ACP) + Phosphate → Acyl carrier protein + Octadecanoyl-phosphate (n-C18:0) in the cytosol. Acyl-(acyl carrier protein):phosphate acyltransferase (C18:0), encoded by WP_002541722.1 and WP_002541727.1.
- Glycerol 3-phosphate + Octadecanoyl-phosphate (n-C18:0) → 1-octadecanoyl-sn-glycerol 3-phosphate + H+ + Phosphate in the cytosol. Acyl-phosphate:glycerol-3-phosphate acyltransferase (C18:0), encoded by WP_002537653.1.
- 1-octadecanoyl-sn-glycerol 3-phosphate + Octadecanoyl-ACP (n-C18:0ACP) → Acyl carrier protein + 1,2-dioctadecanoyl-sn-glycerol 3-phosphate in the cytosol. 1-octadecanoyl-sn-glycerol 3-phosphate O-acyltransferase (n-C18:0) (EC 2.3.1.51), encoded by WP_002537547.1 or WP_002537628.1.
- CTP + H+ + 1,2-dioctadecanoyl-sn-glycerol 3-phosphate → CDP-1,2-dioctadecanoylglycerol + Diphosphate in the cytosol. CDP-diacylglycerol synthetase (n-C18:0) (EC 2.7.7.41), encoded by WP_002536383.1.
- CDP-1,2-dioctadecanoylglycerol + Glycerol 3-phosphate → CMP + H+ + Phosphatidylglycerophosphate (dioctadecanoyl, n-C18:0) in the cytosol. Phosphatidylglycerol synthase (n-C18:0) (EC 2.7.8.5), encoded by WP_002541349.1.
- H2O + Phosphatidylglycerophosphate (dioctadecanoyl, n-C18:0) → Phosphatidylglycerol (dioctadecanoyl, n-C18:0) + Phosphate in the cytosol. Phosphatidylglycerol phosphate phosphatase (n-C18:0) (EC 3.1.3.27), encoded by WP_002537003.1 or WP_002541691.1.
- CDP-1,2-dioctadecanoylglycerol + L-Serine → CMP + H+ + Phosphatidylserine (dioctadecanoyl, n-C18:0) in the cytosol. Phosphatidylserine syntase (n-C18:0) (EC 2.7.8.8), encoded by WP_002542701.1.
- H+ + Phosphatidylserine (dioctadecanoyl, n-C18:0) → CO2 + Phosphatidylethanolamine (dioctadecanoyl, n-C18:0) in the cytosol. Phosphatidylserine decarboxylase (n-C18:0) (EC 4.1.1.65), encoded by WP_002535606.1.
- H2O + 1,2-dioctadecanoyl-sn-glycerol 3-phosphate → 1,2-Diacyl-sn-glycerol (dioctadecanoyl, n-C18:0) + Phosphate in the cytosol. Phosphatidate phosphatase (n-C18:0), encoded by WP_002541691.1.
- 1,2-Diacyl-sn-glycerol (dioctadecanoyl, n-C18:0) + ATP → ADP + H+ + 1,2-dioctadecanoyl-sn-glycerol 3-phosphate in the cytosol. Diacylglycerol kinase (n-C18:0), encoded by WP_002536704.1.
- H2O + Octadecanoyl-phosphate (n-C18:0) → 2 H+ + Octadecanoate (n-C18:0) + Phosphate in the cytosol. Acylphosphatase (C18:0), encoded by WP_039850065.1.
- 2-Acyl-sn-glycero-3-phosphoethanolamine (n-C18:0) + ATP + Octadecanoate (n-C18:0) → AMP + Phosphatidylethanolamine (dioctadecanoyl, n-C18:0) + Diphosphate in the cytosol. 2-acyl-glycerophospho-ethanolamine acyltransferase (n-C18:0) (EC 2.3.1.40), encoded by WP_002535535.1 or WP_002537542.1.
- 2-Acyl-sn-glycero-3-phosphoglycerol (n-C18:0) + ATP + Octadecanoate (n-C18:0) → AMP + Phosphatidylglycerol (dioctadecanoyl, n-C18:0) + Diphosphate in the cytosol. 2-acyl-glycerophospho-glycerol acyltransferase (n-C18:0), encoded by WP_002535535.1 or WP_002537542.1.
- H+ + Cis-octadec-11-enoyl-[acyl-carrier protein] (n-C18:1) + Phosphate → Acyl carrier protein + Octadecanoyl-phosphate (n-C18:1) in the cytosol. Acyl-(acyl carrier protein):phosphate acyltransferase (C18:1), encoded by WP_002541722.1 and WP_002541727.1.
- Glycerol 3-phosphate + Octadecanoyl-phosphate (n-C18:1) → 1-octadec-11-enoyl-sn-glycerol 3-phosphate + H+ + Phosphate in the cytosol. Acyl-phosphate:glycerol-3-phosphate acyltransferase (C18:1), encoded by WP_002537653.1.
- 1-octadec-11-enoyl-sn-glycerol 3-phosphate + Cis-octadec-11-enoyl-[acyl-carrier protein] (n-C18:1) → Acyl carrier protein + 1,2-dioctadec-11-enoyl-sn-glycerol 3-phosphate in the cytosol. 1-octadec-7-enoyl-sn-glycerol 3-phosphate O-acyltransferase (n-C18:1) (EC 2.3.1.51), encoded by WP_002537547.1 or WP_002537628.1.
- CTP + H+ + 1,2-dioctadec-11-enoyl-sn-glycerol 3-phosphate → CDP-1,2-dioctadec-11-enoylglycerol + Diphosphate in the cytosol. CDP-diacylglycerol synthetase (n-C18:1) (EC 2.7.7.41), encoded by WP_002536383.1.
- CDP-1,2-dioctadec-11-enoylglycerol + Glycerol 3-phosphate → CMP + H+ + Phosphatidylglycerophosphate (dioctadec-11-enoyl, n-C18:1) in the cytosol. Phosphatidylglycerol synthase (n-C18:1) (EC 2.7.8.5), encoded by WP_002541349.1.
- H2O + Phosphatidylglycerophosphate (dioctadec-11-enoyl, n-C18:1) → Phosphatidylglycerol (dioctadec-11-enoyl, n-C18:1) + Phosphate in the cytosol. Phosphatidylglycerol phosphate phosphatase (n-C18:1) (EC 3.1.3.27), encoded by WP_002537003.1 or WP_002541691.1.
- CDP-1,2-dioctadec-11-enoylglycerol + L-Serine → CMP + H+ + Phosphatidylserine (dioctadec-11-enoyl, n-C18:1) in the cytosol. Phosphatidylserine syntase (n-C18:1) (EC 2.7.8.8), encoded by WP_002542701.1.
- H+ + Phosphatidylserine (dioctadec-11-enoyl, n-C18:1) → CO2 + Phosphatidylethanolamine (dioctadec-11-enoyl, n-C18:1) in the cytosol. Phosphatidylserine decarboxylase (n-C18:1) (EC 4.1.1.65), encoded by WP_002535606.1.
- H2O + 1,2-dioctadec-11-enoyl-sn-glycerol 3-phosphate → 1,2-Diacyl-sn-glycerol (dioctadec-11-enoyl, n-C18:1) + Phosphate in the cytosol. Phosphatidate phosphatase (n-C18:1), encoded by WP_002541691.1.
- 1,2-Diacyl-sn-glycerol (dioctadec-11-enoyl, n-C18:1) + ATP → ADP + H+ + 1,2-dioctadec-11-enoyl-sn-glycerol 3-phosphate in the cytosol. Diacylglycerol kinase (n-C18:1), encoded by WP_002536704.1.
- H2O + Octadecanoyl-phosphate (n-C18:1) → 2 H+ + Octadecenoate (n-C18:1) + Phosphate in the cytosol. Acylphosphatase (C18:1), encoded by WP_039850065.1.
- 2-Acyl-sn-glycero-3-phosphoethanolamine (n-C18:1) + ATP + Octadecenoate (n-C18:1) → AMP + Phosphatidylethanolamine (dioctadec-11-enoyl, n-C18:1) + Diphosphate in the cytosol. 2-acyl-glycerophospho-ethanolamine acyltransferase (n-C18:1), encoded by WP_002535535.1 or WP_002537542.1.
- 2-Acyl-sn-glycero-3-phosphoglycerol (n-C18:1) + ATP + Octadecenoate (n-C18:1) → AMP + Phosphatidylglycerol (dioctadec-11-enoyl, n-C18:1) + Diphosphate in the cytosol. 2-acyl-glycerophospho-glycerol acyltransferase (n-C18:1), encoded by WP_002535535.1 or WP_002537542.1.
- Sn-Glycero-3-phosphocholine + H2O → Choline + Glycerol 3-phosphate + H+ in the cytosol. Glycerophosphodiester phosphodiesterase (Glycerophosphocholine) (EC 3.1.4.46), encoded by WP_002538243.1 or WP_002541765.1 or WP_039850108.1 or WP_083939979.1.
- Dodecanoyl-ACP (n-C12:0ACP) + Glycerol 3-phosphate → 1-dodecanoyl-sn-glycerol 3-phosphate + Acyl carrier protein in the cytosol. Glycerol-3-phosphate acyltransferase (C12:0) (EC 2.3.1.15), encoded by WP_002535401.1 or (WP_002535401.1 and WP_002541727.1).
- Glycerol 3-phosphate + Myristoyl-ACP (n-C14:0ACP) → 1-tetradecanoyl-sn-glycerol 3-phosphate + Acyl carrier protein in the cytosol. Glycerol-3-phosphate acyltransferase (C14:0) (EC 2.3.1.15), encoded by WP_002535401.1 or (WP_002535401.1 and WP_002541727.1).
- Glycerol 3-phosphate + Cis-tetradec-7-enoyl-[acyl-carrier protein] (n-C14:1) → 1-tetradec-7-enoyl-sn-glycerol 3-phosphate + Acyl carrier protein in the cytosol. Glycerol-3-phosphate acyltransferase (C14:1) (EC 2.3.1.15), encoded by WP_002535401.1 or (WP_002535401.1 and WP_002541727.1).
- Glycerol 3-phosphate + Palmitoyl-ACP (n-C16:0ACP) → 1-hexadecanoyl-sn-glycerol 3-phosphate + Acyl carrier protein in the cytosol. Glycerol-3-phosphate acyltransferase (C16:0) (EC 2.3.1.15), encoded by WP_002535401.1 or (WP_002535401.1 and WP_002541727.1).
- Glycerol 3-phosphate + Cis-hexadec-9-enoyl-[acyl-carrier protein] (n-C16:1) → 1-hexadec-9-enoyl-sn-glycerol 3-phosphate + Acyl carrier protein in the cytosol. Glycerol-3-phosphate acyltransferase (C16:1) (EC 2.3.1.15), encoded by WP_002535401.1 or (WP_002535401.1 and WP_002541727.1).
- Glycerol 3-phosphate + Octadecanoyl-ACP (n-C18:0ACP) → 1-octadecanoyl-sn-glycerol 3-phosphate + Acyl carrier protein in the cytosol. Glycerol-3-phosphate acyltransferase (C18:0) (EC 2.3.1.15), encoded by WP_002535401.1 or (WP_002535401.1 and WP_002541727.1).
- Glycerol 3-phosphate + Cis-octadec-11-enoyl-[acyl-carrier protein] (n-C18:1) → 1-octadec-11-enoyl-sn-glycerol 3-phosphate + Acyl carrier protein in the cytosol. Glycerol-3-phosphate acyltransferase (C18:1) (EC 2.3.1.15), encoded by WP_002535401.1 or (WP_002535401.1 and WP_002541727.1).
- Glycerol 3-phosphate + NAD+ ⇌ Dihydroxyacetone phosphate + H+ + NADH in the cytosol. Glycerol-3-phosphate dehydrogenase (NAD) (EC 1.1.1.94), encoded by WP_002536669.1.
- Dihydroxyacetone phosphate + H+ + NADPH → Glycerol 3-phosphate + NADP+ in the cytosol. Glycerol-3-phosphate dehydrogenase (NADP) (EC 1.1.1.94), encoded by WP_002535287.1.
- Glycerophosphoserine + H2O → Glycerol 3-phosphate + H+ + L-Serine in the cytosol. Glycerophosphodiester phosphodiesterase (Glycerophosphoserine) (EC 3.1.4.46), encoded by WP_002538243.1 or WP_002541765.1 or WP_039850108.1.
- Sn-Glycero-3-phospho-1-inositol + H2O → Glycerol 3-phosphate + H+ + Myo-Inositol in the cytosol. Glycerophosphodiester phosphodiesterase (Glycerophosphoinositol) (EC 3.1.4.44), encoded by WP_002538243.1 or WP_002541765.1 or WP_039850108.1.
- 2-dodecanoyl-sn-glycerol 3-phosphate + H2O → Dodecanoate (n-C12:0) + Glycerol 3-phosphate + 2 H+ in the cytosol. Lysophospholipase L2 (2-acylglycerophosphotidate, n-C12:0) (EC 3.1.1.5), encoded by WP_002535438.1.
- 2-tetradecanoyl-sn-glycerol 3-phosphate + H2O → Glycerol 3-phosphate + 2 H+ + Tetradecanoate (n-C14:0) in the cytosol. Lysophospholipase L2 (2-acylglycerophosphotidate, n-C14:0) (EC 3.1.1.5), encoded by WP_002535438.1.
- 2-tetradec-7-enoyl-sn-glycerol 3-phosphate + H2O → Glycerol 3-phosphate + 2 H+ + Tetradecenoate (n-C14:1) in the cytosol. Lysophospholipase L2 (2-acylglycerophosphotidate, n-C14:1) (EC 3.1.1.5), encoded by WP_002535438.1.
- 2-hexadecanoyl-sn-glycerol 3-phosphate + H2O → Glycerol 3-phosphate + 2 H+ + Hexadecanoate (n-C16:0) in the cytosol. Lysophospholipase L2 (2-acylglycerophosphotidate, n-C16:0) (EC 3.1.1.5), encoded by WP_002535438.1.

Subsystem: Glycerophospholipid metabolism